Loss of Nlp from mitotic centrosomes

Organism: Canis familiaris
Source: Reactome R-CFA-380259

Inferred computationally, by protein orthology, from the curated human pathway; names of forms and residue numbers follow that pathway's proteins.

PMID: 12852856

Part of: Loss of proteins required for interphase microtubule organization from the centrosome

Steps in order:

Step 1. Plk1-mediated phosphorylation of Nlp
Reaction: ATP + centrosome -> centrosome containing phosphorylated Nlp + ADP
Location: cytosol
Catalyst: phospho-PLK1, protein serine/threonine kinase activity (EC 2.7.11.-)
Where:
  centrosome = complex of DCTN1-2, CEP70, PLK1, PLK4, CEP72, CEP152, PCNT, CNTRL, CEP57, CDK1, CEP250, TUBG1, OFD1, ACTR1A, PAFAH1B1, DYNLL1, TUBB, HAUS complex, DYNC1I2, CEP78, SSNA1, Ghost homologue of PRKACA, YWHAE, NEK2, DYNC1H1, TUBB4A, Ghost homologue of CSNK1E, ALMS1, CSNK1D, CLASP1, Homologues of MAPRE1, Homologues of DCTN2, NEDD1, DCTN3, PCM1, CEP290, SEH1L, CEP164, SDCCAG8, PRKAR2B, Ghost homologue of YWHAG, NINL, NDE1, CEP131, CCP110, CKAP5, CEP43, CEP41, CETN2, PPP2R1A, A0A8I3RQM8, SFI1, TUBA4A, ODF2, CENPJ, CEP135, CEP76, CDK5RAP2, Ghost homologue of TUBA1A, AKAP9, CEP63, HSP90AA1
  HAUS complex = complex of HAUS1, HAUS2, Ghost homologue of HAUS4, HAUS7, HAUS6, HAUS5, HAUS8, Ghost homologue of HAUS3
  Homologues of MAPRE1 = any of A0A8I3MHE3, MAPRE1
  Homologues of DCTN2 = any of LOC119877429, A0A8I3S0P8
  centrosome containing phosphorylated Nlp = complex of DCTN1-2, CEP70, PLK1, PLK4, CEP72, CEP152, PCNT, CNTRL, CEP57, CDK1, CEP250, TUBG1, OFD1, ACTR1A, PAFAH1B1, DYNLL1, TUBB, HAUS complex, DYNC1I2, CEP78, SSNA1, Ghost homologue of PRKACA, YWHAE, NEK2, DYNC1H1, TUBB4A, Ghost homologue of CSNK1E, ALMS1, CSNK1D, CLASP1, Homologues of MAPRE1, Homologues of DCTN2, NEDD1, DCTN3, PCM1, CEP290, SEH1L, CEP164, SDCCAG8, PRKAR2B, Ghost homologue of YWHAG, NDE1, CEP131, CCP110, CKAP5, CEP43, CEP41, CETN2, PPP2R1A, A0A8I3RQM8, SFI1, p-NINL, TUBA4A, ODF2, CENPJ, CEP135, CEP76, CDK5RAP2, Ghost homologue of TUBA1A, AKAP9, CEP63, HSP90AA1
  p-NINL: with phosphorylated residue
  phospho-PLK1: with O-phospho-L-threonine at 210
PMID: 12852856
Followed by: step 2

Step 2. Dissociation of Phospho-Nlp from the centrosome
Reaction: centrosome containing phosphorylated Nlp -> p-NINL + Nlp-depleted centrosome
Location: cytosol
Where:
  Nlp-depleted centrosome = complex of DCTN1-2, CEP70, PLK1, PLK4, CEP72, CEP152, PCNT, CNTRL, CEP57, CDK1, CEP250, TUBG1, OFD1, ACTR1A, PAFAH1B1, DYNLL1, TUBB, HAUS complex, DYNC1I2, CEP78, SSNA1, Ghost homologue of PRKACA, YWHAE, NEK2, DYNC1H1, TUBB4A, Ghost homologue of CSNK1E, ALMS1, CSNK1D, CLASP1, Homologues of MAPRE1, Homologues of DCTN2, NEDD1, DCTN3, PCM1, CEP290, SEH1L, CEP164, SDCCAG8, PRKAR2B, Ghost homologue of YWHAG, NDE1, CEP131, CCP110, CKAP5, CEP43, CEP41, CETN2, PPP2R1A, A0A8I3RQM8, SFI1, TUBA4A, ODF2, CENPJ, CEP135, CEP76, CDK5RAP2, Ghost homologue of TUBA1A, AKAP9, CEP63, HSP90AA1
PMID: 12852856

Participating genes (65): A0A8I3MHE3, A0A8I3RQM8, A0A8I3S0P8, ACTR1A, AKAP9, ALMS1, CCP110, CDK1, CDK5RAP2, CENPJ, CEP131, CEP135, CEP152, CEP164, CEP250, CEP290, CEP41, CEP43, CEP57, CEP63, CEP70, CEP72, CEP76, CEP78, CETN2, CKAP5, CLASP1, CNTRL, CSNK1D, DCTN1, DCTN3, DYNC1H1, DYNC1I2, DYNLL1, HAUS1, HAUS2, HAUS5, HAUS6, HAUS7, HAUS8, HSP90AA1, LOC119877429, MAPRE1, NDE1, NEDD1, NEK2, NINL, ODF2, OFD1, PAFAH1B1, PCM1, PCNT, PLK1, PLK4, PPP2R1A, PRKAR2B, SDCCAG8, SEH1L, SFI1, SSNA1, TUBA4A, TUBB, TUBB4A, TUBG1, YWHAE